Organism: Kribbella jiaozuonensis. Proteins placed by automatic annotation (unreviewed entries).

Sub-pathway: dimethylallyl diphosphate from (2E)-4-hydroxy-3-methylbutenyl diphosphate
Step 1 of 1: 4-hydroxy-3-methylbut-2-enyl diphosphate reductase (EC 1.17.7.4). Genes: ispH (FDA38_34615, A0A4U3LIQ3)
  isopentenyl diphosphate + 2 oxidized [2Fe-2S]-[ferredoxin] + H2O = (2E)-4-hydroxy-3-methylbut-2-enyl diphosphate + 2 reduced [2Fe-2S]-[ferredoxin] + 2 H(+) [RHEA:24488]
  dimethylallyl diphosphate + 2 oxidized [2Fe-2S]-[ferredoxin] + H2O = (2E)-4-hydroxy-3-methylbut-2-enyl diphosphate + 2 reduced [2Fe-2S]-[ferredoxin] + 2 H(+) [RHEA:24825]
Step 1 of 1: 4-hydroxy-3-methylbut-2-enyl diphosphate reductase (EC 1.17.7.4). Genes: ispH (FDA38_28895, A0A4U3LLF2)
  dimethylallyl diphosphate + 2 oxidized [2Fe-2S]-[ferredoxin] + H2O = (2E)-4-hydroxy-3-methylbut-2-enyl diphosphate + 2 reduced [2Fe-2S]-[ferredoxin] + 2 H(+) [RHEA:24825]
  isopentenyl diphosphate + 2 oxidized [2Fe-2S]-[ferredoxin] + H2O = (2E)-4-hydroxy-3-methylbut-2-enyl diphosphate + 2 reduced [2Fe-2S]-[ferredoxin] + 2 H(+) [RHEA:24488]

Sub-pathway: dimethylallyl diphosphate from isopentenyl diphosphate
Step 1 of 1: isopentenyl-diphosphate Delta-isomerase (EC 5.3.3.2). Genes: idi (FDA38_07550, A0A4U3M2Q8)
  isopentenyl diphosphate = dimethylallyl diphosphate [RHEA:23284]

Pathway: dimethylallyl diphosphate biosynthesis (isoprenoid biosynthesis) in Kribbella jiaozuonensis.
